L-arginine biosynthesis in Lentibacillus halodurans

Class: Amino-acid biosynthesis. Proteins placed by automatic annotation (unreviewed entries).

Sub-pathway: N(2)-acetyl-L-ornithine from L-glutamate
Step 1 of 4: amino-acid N-acetyltransferase (EC 2.3.1.1); glutamate N-acetyltransferase (EC 2.3.1.35). Genes: argJ (SAMN04488072_102242, A0A1I0W5I8)
  L-glutamate + acetyl-CoA = N-acetyl-L-glutamate + CoA + H(+) [RHEA:24292]
  N(2)-acetyl-L-ornithine + L-glutamate = N-acetyl-L-glutamate + L-ornithine [RHEA:15349]
Step 2 of 4: acetylglutamate kinase (EC 2.7.2.8). Genes: argB (SAMN04488072_102243, A0A1I0W7M1)
  N-acetyl-L-glutamate + ATP = N-acetyl-L-glutamyl 5-phosphate + ADP [RHEA:14629]
Step 3 of 4: N-acetyl-gamma-glutamyl-phosphate reductase (EC 1.2.1.38). Genes: argC (SAMN04488072_102241, A0A1I0W6S0)
  N-acetyl-L-glutamate 5-semialdehyde + phosphate + NADP(+) = N-acetyl-L-glutamyl 5-phosphate + NADPH + H(+) [RHEA:21588]
Step 4 of 4: acetylornithine transaminase (EC 2.6.1.11). Genes: argD (SAMN04488072_102244, A0A1I0W668)
  N(2)-acetyl-L-ornithine + 2-oxoglutarate = N-acetyl-L-glutamate 5-semialdehyde + L-glutamate [RHEA:18049]

Sub-pathway: carbamoyl phosphate from bicarbonate
Step 1 of 1: carbamoyl-phosphate synthase (glutamine-hydrolyzing) (EC 6.3.5.5). Genes: carA (SAMN04488072_103186, A0A1I0WQ93), carA (SAMN04488072_10986, A0A1I0Z1X7)
  hydrogencarbonate + L-glutamine + 2 ATP + H2O = carbamoyl phosphate + L-glutamate + 2 ADP + phosphate + 2 H(+) [RHEA:18633]
  L-glutamine + H2O = L-glutamate + NH4(+) [RHEA:15889]
Step 1 of 1: carbamoyl-phosphate synthase (glutamine-hydrolyzing) (EC 6.3.5.5); carbamoyl-phosphate synthase (ammonia) (EC 6.3.4.16). Genes: carB (SAMN04488072_103187, A0A1I0WPY6), carB (SAMN04488072_10987, A0A1I0Z1A9)
  hydrogencarbonate + L-glutamine + 2 ATP + H2O = carbamoyl phosphate + L-glutamate + 2 ADP + phosphate + 2 H(+) [RHEA:18633]
  hydrogencarbonate + NH4(+) + 2 ATP = carbamoyl phosphate + 2 ADP + phosphate + 2 H(+) [RHEA:18029]

Sub-pathway: L-arginine from L-ornithine and carbamoyl phosphate
Step 2 of 3: argininosuccinate synthase (EC 6.3.4.5). Genes: argG (SAMN04488072_103189, A0A1I0WPE9)
  L-citrulline + L-aspartate + ATP = 2-(N(omega)-L-arginino)succinate + AMP + diphosphate + H(+) [RHEA:10932]
Step 3 of 3: argininosuccinate lyase (EC 4.3.2.1). Genes: argH (SAMN04488072_103190, A0A1I0WQ39), argH (SAMN04488072_10739, A0A1I0YBG8)
  2-(N(omega)-L-arginino)succinate = fumarate + L-arginine [RHEA:24020]

Not placed at a step:
Other members. Genes: argR (SAMN04488072_101217, A0A1I0V6M3)
